A KEGG organism pathway
Organism: Lysobacter yananisis (Prokaryotes > Bacteria > other Gammaproteobacteria > Lysobacter)
Genes are placed on KEGG's reference pathway by orthology. The organism may not use every step.

## Reactions
- UDP-glucose <=> UDP-glucuronate. UDP-glucose + H2O + 2 NAD+ <=> UDP-glucuronate + 2 NADH + 2 H+ (R00286, EC 1.1.1.22). Catalysed by UDPglucose 6-dehydrogenase: RDV84_18860.
- D-Glucose 1-phosphate => UDP-glucose. UTP + D-Glucose 1-phosphate <=> Diphosphate + UDP-glucose (R00289, EC 2.7.7.9). Catalysed by UTP--glucose-1-phosphate uridylyltransferase: galU (RDV84_17830).
- 2,5-Dioxopentanoate => 2-Oxoglutarate. 2,5-Dioxopentanoate + NADP+ + H2O <=> 2-Oxoglutarate + NADPH + H+ (R00264, EC 1.2.1.26). Catalysed by 2,5-dioxopentanoate dehydrogenase: RDV84_10165.
- D-Ribulose 5-phosphate <=> D-Xylulose 5-phosphate (R01529, EC 5.1.3.1). Catalysed by ribulose-phosphate 3-epimerase: rpe (RDV84_11605).

Name of this pathway: Pentose and glucuronate interconversions - Lysobacter yananisis
KEGG pathway lya00040
Class: Metabolism > Carbohydrate metabolism
